Glycerophospholipid metabolism in Stenotrophomonas pictorum JCM 9942

Class: Membrane lipid metabolism. Proteins placed by automatic annotation (unreviewed entries).

Member: glycerol-3-phosphate dehydrogenase [NAD(P)(+)] (EC 1.1.1.94); glycerol-3-phosphate dehydrogenase (NAD(+)) (EC 1.1.1.8). Genes: gpsA (ARC78_08045, A0A0R0AN22)
  sn-glycerol 3-phosphate + NAD(+) = dihydroxyacetone phosphate + NADH + H(+) [RHEA:11092]
  sn-glycerol 3-phosphate + NADP(+) = dihydroxyacetone phosphate + NADPH + H(+) [RHEA:11096]
